L-arginine degradation via AST pathway in Billgrantia pellis

Class: Amino-acid degradation. Proteins placed by automatic annotation (unreviewed entries).

Sub-pathway: L-glutamate and succinate from L-arginine
Step 2 of 5: N-succinylarginine dihydrolase (EC 3.5.3.23). Genes: astB (F0A17_09125, A0A7V7KIL6)
  N(2)-succinyl-L-arginine + 2 H2O + 2 H(+) = N(2)-succinyl-L-ornithine + 2 NH4(+) + CO2 [RHEA:19533]
Step 4 of 5: succinylglutamate-semialdehyde dehydrogenase (EC 1.2.1.71). Genes: astD (F0A17_09130, A0A7V7G268)
  N-succinyl-L-glutamate 5-semialdehyde + NAD(+) + H2O = N-succinyl-L-glutamate + NADH + 2 H(+) [RHEA:10812]
Step 5 of 5: succinylglutamate desuccinylase (EC 3.5.1.96). Genes: astE (F0A17_07950, A0A7V7G2G6)
  N-succinyl-L-glutamate + H2O = L-glutamate + succinate [RHEA:15169]
